# TGFB2
Organism: Sus scrofa
Protein name: Transforming growth factor beta-2 proprotein

Receptors in cell-cell communication lists:
ACVR1: listed by ConnectomeDB2025; inferred from the human pair; PMID 21102460
TGFBR2 (TGF-beta receptor type-2 (Fragment)): listed by ConnectomeDB2025; inferred from the human pair; PMID 11157754
TGFBR3 (Transforming growth factor beta receptor type 3): listed by ConnectomeDB2025; inferred from the human pair; PMID 19842711